Glycosylphosphatidylinositol-anchor biosynthesis in Labedella endophytica

Class: Glycolipid biosynthesis. Proteins placed by automatic annotation (unreviewed entries).

Other members. Genes: ELQ94_13150 (A0A433JRG0)
